AMP biosynthesis via de novo pathway in Hanamia caeni

Class: Purine metabolism. Proteins placed by automatic annotation (unreviewed entries).

Sub-pathway: AMP from IMP
Step 1 of 2: adenylosuccinate synthase (EC 6.3.4.4). Genes: purA (EFY79_05120, A0A3M9NNF3)
  IMP + L-aspartate + GTP = N(6)-(1,2-dicarboxyethyl)-AMP + GDP + phosphate + 2 H(+) [RHEA:15753]
Step 2 of 2: adenylosuccinate lyase (EC 4.3.2.2). Genes: EFY79_02800 (A0A3M9NSQ2)
  N(6)-(1,2-dicarboxyethyl)-AMP = fumarate + AMP [RHEA:16853]
  (2S)-2-[5-amino-1-(5-phospho-beta-D-ribosyl)imidazole-4-carboxamido]succinate = 5-amino-1-(5-phospho-beta-D-ribosyl)imidazole-4-carboxamide + fumarate [RHEA:23920]
